Organism: Streptomyces cyaneogriseus subsp. noncyanogenus. Proteins placed by automatic annotation (unreviewed entries).

Sub-pathway: carbamoyl phosphate from L-arginine
Step 1 of 2: arginine deiminase (EC 3.5.3.6). Genes: arcA (TU94_02170, A0A0C5FVS3)
  L-arginine + H2O = L-citrulline + NH4(+) [RHEA:19597]

Pathway: L-arginine degradation via ADI pathway (amino-acid degradation) in Streptomyces cyaneogriseus subsp. noncyanogenus.
